L-serine biosynthesis in [Torrubiella] hemipterigena

Class: Amino-acid biosynthesis. Proteins placed by automatic annotation (unreviewed entries).

Sub-pathway: L-serine from 3-phospho-D-glycerate
Step 1 of 3: phosphoglycerate dehydrogenase (EC 1.1.1.95). Genes: VHEMI06689 (A0A0A1T814)
  (2R)-3-phosphoglycerate + NAD(+) = 3-phosphooxypyruvate + NADH + H(+) [RHEA:12641]
Step 1 of 3: phosphoglycerate dehydrogenase (EC 1.1.1.95); 2-oxoglutarate reductase (EC 1.1.1.399). Genes: VHEMI10073 (A0A0A1TR74)
  (2R)-3-phosphoglycerate + NAD(+) = 3-phosphooxypyruvate + NADH + H(+) [RHEA:12641]
  (R)-2-hydroxyglutarate + NAD(+) = 2-oxoglutarate + NADH + H(+) [RHEA:49612]
Step 2 of 3: phosphoserine transaminase (EC 2.6.1.52). Genes: VHEMI05688 (A0A0A1TJB3)
  O-phospho-L-serine + 2-oxoglutarate = 3-phosphooxypyruvate + L-glutamate [RHEA:14329]
  4-(phosphooxy)-L-threonine + 2-oxoglutarate = (R)-3-hydroxy-2-oxo-4-phosphooxybutanoate + L-glutamate [RHEA:16573]

Not placed at a step:
Other members. Genes: VHEMI04062 (A0A0A1TD40)
